# Flavobacterium flavipigmentatum F-70

Carbohydrate-active enzymes of this genome, by CAZy family (locus or protein name [GenBank protein]).
Taxonomy ID: 2893884
Lineage: cellular organisms; Bacteria; Pseudomonadati; FCB group; Bacteroidota/Chlorobiota group; Bacteroidota; Flavobacteriia; Flavobacteriales; Flavobacteriaceae; Flavobacterium
Glycoside Hydrolases (GH) in 81 proteins; GlycosylTransferases (GT) in 65 proteins; Polysaccharide Lyases (PL) in 4 proteins; Carbohydrate Esterases (CE) in 9 proteins; Carbohydrate-Binding Modules (CBM) in 34 proteins

GH1
  LNP22_12940 [UFH37644.1]
GH2
  LNP22_09885 [UFH37046.1]
GH3
  LNP22_09995 [UFH37067.1]
  LNP22_14975 [UFH38029.1]
  LNP22_15965 [UFH38218.1]
  LNP22_07630 [UFH40137.1]
  LNP22_15400 (BglX) [UFH38114.1]
  LNP22_07645 [UFH40140.1]
  LNP22_10050 [UFH37078.1]
  LNP22_15735 (BglX) [UFH38174.1]
  LNP22_14965 [UFH38027.1]
  LNP22_16505 [UFH38320.1]
GH5
  LNP22_17360 [UFH38482.1]
GH5+CBM6
  LNP22_07635 [UFH40138.1]
GH8
  LNP22_05215 [UFH39678.1]
GH8+CBM13
  LNP22_16790 [UFH38377.1]
GH10
  LNP22_15710 [UFH38169.1]
  LNP22_15940 [UFH38214.1]
GH13
  LNP22_06825 [UFH39980.1]
  LNP22_09640 [UFH37000.1]
  LNP22_15585 [UFH38151.1]
GH16
  LNP22_15705 [UFH38168.1]
  LNP22_11345 [UFH37329.1]
GH16+CBM102+CBM102+CBM102+CBM108+CBM32
  LNP22_14770 [UFH37990.1]
GH18
  LNP22_17185 [UFH38449.1]
GH18+CBM6
  LNP22_14760 [UFH37988.1]
GH18+GH18
  LNP22_16255 [UFH38272.1]
GH19
  LNP22_02825 [UFH39220.1]
GH20
  LNP22_16525 [UFH38324.1]
  LNP22_16260 [UFH38273.1]
GH23+CBM50+CBM50+CBM50
  LNP22_04990 [UFH39636.1]
GH25
  LNP22_01755 [UFH39013.1]
GH28
  LNP22_14860 [UFH38007.1]
  LNP22_14900 [UFH38015.1]
  LNP22_13765 [UFH37797.1]
GH29
  LNP22_16515 [UFH38322.1]
GH30
  LNP22_07620 [UFH40135.1]
  LNP22_07625 [UFH40136.1]
GH30+CBM13
  LNP22_09390 [UFH40472.1]
GH31
  LNP22_14525 [UFH37946.1]
GH32
  LNP22_15765 [UFH38180.1]
  LNP22_15745 [UFH38176.1]
GH33
  LNP22_16490 [UFH38317.1]
GH35
  LNP22_16520 [UFH38323.1]
GH37
  LNP22_06250 [UFH39874.1]
GH43
  LNP22_15930 [UFH38212.1]
  LNP22_15395 [UFH38113.1]
GH43+CBM6
  LNP22_15870 [UFH38200.1]
GH43+CBM91
  LNP22_15875 [UFH38201.1]
  LNP22_15900 [UFH38206.1]
  LNP22_14870 [UFH38009.1]
GH64+CBM13+CBM6
  LNP22_14765 [UFH37989.1]
GH65
  LNP22_06835 [UFH39982.1]
GH67
  LNP22_15955 [UFH38216.1]
GH73+CBM50
  LNP22_09420 [UFH40478.1]
GH92
  LNP22_16560 [UFH38331.1]
  LNP22_09890 [UFH37047.1]
  LNP22_16510 [UFH38321.1]
  LNP22_09895 [UFH37048.1]
  LNP22_10990 [UFH37259.1]
GH95
  LNP22_15860 [UFH38198.1]
GH97
  LNP22_15865 [UFH38199.1]
  LNP22_06040 [UFH39834.1]
  LNP22_06830 [UFH39981.1]
GH105
  LNP22_14875 [UFH38010.1]
GH109
  LNP22_11075 [UFH37276.1]
GH115
  LNP22_15885 [UFH38203.1]
GH125
  LNP22_09900 [UFH37049.1]
GH128+CBM6
  LNP22_15985 [UFH38222.1]
GH130
  LNP22_15235 [UFH38081.1]
  LNP22_16550 [UFH38329.1]
GH144
  LNP22_15405 [UFH38115.1]
GH146
  LNP22_15880 [UFH38202.1]
GH163
  LNP22_11425 [UFH37345.1]
GH171
  LNP22_10055 [UFH37079.1]
GHnc
  LNP22_02835 [UFH39222.1]
GHnc+CBM6
  LNP22_14755 [UFH37987.1]
GT2
  LNP22_01875 (fragment) [UFH39036.1]
  LNP22_11820 [UFH37423.1]
  LNP22_11810 [UFH37421.1]
  LNP22_10550 [UFH37174.1]
  LNP22_01800 [UFH39021.1]
  LNP22_10565 [UFH37177.1]
  LNP22_01885 [UFH39038.1]
  LNP22_03275 [UFH39301.1]
  LNP22_01880 [UFH39037.1]
  LNP22_02000 [UFH39060.1]
  LNP22_11435 [UFH37347.1]
  LNP22_01795 [UFH39020.1]
  LNP22_12355 [UFH37528.1]
  LNP22_02565 [UFH39171.1]
  LNP22_00660 [UFH38803.1]
  LNP22_17415 (fragment) [UFH38492.1]
  LNP22_06750 [UFH39965.1]
  LNP22_05250 [UFH39684.1]
  LNP22_05500 [UFH39732.1]
  LNP22_02540 [UFH39166.1]
  LNP22_13540 [UFH37754.1]
  LNP22_14820 [UFH38000.1]
  LNP22_17385 [UFH38486.1]
  LNP22_02480 [UFH39154.1]
  LNP22_01860 [UFH39033.1]
  LNP22_18125 [UFH38626.1]
GT4
  LNP22_01870 [UFH39035.1]
  LNP22_10560 [UFH37176.1]
  LNP22_15240 [UFH38082.1]
  LNP22_01415 [UFH40520.1]
  LNP22_09810 [UFH37032.1]
  LNP22_01820 [UFH39025.1]
  LNP22_11780 (fragment) [UFH37415.1]
  LNP22_01945 [UFH39049.1]
  LNP22_01990 [UFH39058.1]
  LNP22_01790 [UFH40522.1]
  LNP22_16370 (BshA) [UFH38294.1]
  LNP22_05265 [UFH39687.1]
  LNP22_11800 [UFH37419.1]
  LNP22_01995 [UFH39059.1]
  LNP22_01805 [UFH39022.1]
  LNP22_01785 [UFH39019.1]
  LNP22_05280 [UFH39690.1]
GT5
  LNP22_04475 (fragment) [UFH39536.1]
  LNP22_14540 [UFH37949.1]
GT9
  LNP22_12100 (fragment) [UFH37477.1]
  LNP22_05325 [UFH40536.1]
  LNP22_11815 [UFH37422.1]
  LNP22_08310 [UFH40268.1]
GT11
  LNP22_01835 [UFH39028.1]
GT19
  LNP22_07000 (LpxB) [UFH40014.1]
GT28
  LNP22_08750 (MurG) [UFH40351.1]
GT30
  LNP22_08365 [UFH40277.1]
GT51
  LNP22_04500 [UFH39541.1]
  LNP22_03600 (MtgA) [UFH39364.1]
  LNP22_07455 (PbpC) [UFH40103.1]
  LNP22_04740 [UFH39588.1]
GT119
  LNP22_07100 (RodA) [UFH40033.1]
  LNP22_08745 [UFH40350.1]
GTnc
  LNP22_03205 [UFH39287.1]
  LNP22_11300 [UFH37321.1]
  LNP22_17380 [UFH38485.1]
  LNP22_01445 [UFH38952.1]
  LNP22_07540 [UFH40120.1]
  LNP22_01865 [UFH39034.1]
PL1
  LNP22_12085 [UFH37474.1]
  LNP22_12530 (fragment) [UFH37562.1]
PL1+CBM77
  LNP22_06080 [UFH39841.1]
PL10+CE8
  LNP22_14865 (PelA) [UFH38008.1]
CE4
  LNP22_05530 [UFH39738.1]
  LNP22_07860 [UFH40180.1]
CE6+CEnc
  LNP22_15890 [UFH38204.1]
CE8
  LNP22_17515 [UFH38511.1]
CE11
  LNP22_12615 [UFH37579.1]
CE12
  LNP22_14855 [UFH38006.1]
CE14
  LNP22_00110 (Bshb1) [UFH38706.1]
CBM6
  LNP22_12945 [UFH37645.1]
CBM6+CBM6
  LNP22_16055 [UFH38234.1]
CBM13+CBM6
  LNP22_14750 [UFH37986.1]
CBM32+GH29
  LNP22_16580 [UFH38335.1]
CBM48+GH13
  LNP22_14530 (GlgB) [UFH37947.1]
CBM50
  LNP22_16120 [UFH38246.1]
CBM50+CBM50
  LNP22_09675 [UFH37006.1]
CBM50+CBM50+CBM50+CBM50
  LNP22_11065 [UFH37274.1]
  LNP22_11060 [UFH37273.1]
CBM98+CBM48+GH13
  LNP22_06870 [UFH39989.1]
CBM102
  LNP22_11335 [UFH37327.1]
CBM103+GH16
  LNP22_11340 [UFH37328.1]
CBMnc
  LNP22_16545 [UFH38328.1]
  LNP22_09815 [UFH37033.1]